Organism: Desulfovibrio piger. Proteins placed by automatic annotation (unreviewed entries).

Sub-pathway: IMP from hypoxanthine
Step 1 of 1: hypoxanthine phosphoribosyltransferase (EC 2.4.2.8). Genes: DESPIGER_0598 (A0A1K1LCQ7)
  IMP + diphosphate = hypoxanthine + 5-phospho-alpha-D-ribose 1-diphosphate [RHEA:17973]
  GMP + diphosphate = guanine + 5-phospho-alpha-D-ribose 1-diphosphate [RHEA:25424]

Pathway: IMP biosynthesis via salvage pathway (purine metabolism) in Desulfovibrio piger.
